Organism: Daucus carota
Source: MapMan bin assignment (PLAZA 5.0)

Bifunctional kinase and ribonuclease (2):
DCAR_002960, DCAR_016789

Transcription factor (2):
DCAR_009857, DCAR_017622

Regulatory mediator (9):
DCAR_027917, DCAR_005277, DCAR_001900, DCAR_027916, DCAR_006371, DCAR_005278, DCAR_002175, DCAR_004820, DCAR_021453

MapMan bin: Multi-process regulation > UPR (Unfolded Protein Response) signalling > IRE1-bZIP60 pathway
Identifier: 27.11.1
Parent bin: Multi-process regulation > UPR (Unfolded Protein Response) signalling
Child terms with annotated genes: Multi-process regulation > UPR (Unfolded Protein Response) signalling > IRE1-bZIP60 pathway > bifunctional protein kinase and ribonuclease (IRE1) (2); Multi-process regulation > UPR (Unfolded Protein Response) signalling > IRE1-bZIP60 pathway > transcription factor (bZIP60) (2); Multi-process regulation > UPR (Unfolded Protein Response) signalling > IRE1-bZIP60 pathway > regulatory mediator (SVB) (9)
